Organism: Halapricum desulfuricans. Proteins placed by automatic annotation (unreviewed entries).

Sub-pathway: (S)-dihydroorotate from bicarbonate
Step 1 of 3: carbamoyl-phosphate synthase (glutamine-hydrolyzing) (EC 6.3.5.5); glutaminase (EC 3.5.1.2). Genes: carA (HSR122_0037, A0A897N8Y0), carA (HSEST_2507, A0A897NTB3)
  hydrogencarbonate + L-glutamine + 2 ATP + H2O = carbamoyl phosphate + L-glutamate + 2 ADP + phosphate + 2 H(+) [RHEA:18633]
  L-glutamine + H2O = L-glutamate + NH4(+) [RHEA:15889]
Step 1 of 3: carbamoyl-phosphate synthase (glutamine-hydrolyzing) (EC 6.3.5.5); carbamoyl-phosphate synthase (ammonia) (EC 6.3.4.16). Genes: carB (HSR122_0245, A0A897N9H4), carB (HSEST_2606, A0A897P1J9)
  hydrogencarbonate + L-glutamine + 2 ATP + H2O = carbamoyl phosphate + L-glutamate + 2 ADP + phosphate + 2 H(+) [RHEA:18633]
  hydrogencarbonate + NH4(+) + 2 ATP = carbamoyl phosphate + 2 ADP + phosphate + 2 H(+) [RHEA:18029]
Step 2 of 3: aspartate carbamoyltransferase (EC 2.1.3.2). Genes: pyrB (HSR122_1726, A0A897N8V2), pyrB (HSEST_1767, A0A897NXE9)
  carbamoyl phosphate + L-aspartate = N-carbamoyl-L-aspartate + phosphate + H(+) [RHEA:20013]
Step 3 of 3: dihydroorotase (EC 3.5.2.3). Genes: allB (HSR122_0657, A0A897NAC9), allB (HSEST_1997, A0A897NVD9)
  (S)-dihydroorotate + H2O = N-carbamoyl-L-aspartate + H(+) [RHEA:24296]

Sub-pathway: orotate from (S)-dihydroorotate (quinone route)
Step 1 of 1: dihydroorotate dehydrogenase (quinone) (EC 1.3.5.2). Genes: pyrD (HSR122_0109, A0A897N4X3), pyrD (HSEST_0075, A0A897NLR7)
  (S)-dihydroorotate + a quinone = orotate + a quinol [RHEA:30187]

Sub-pathway: UMP from orotate
Step 1 of 2: orotate phosphoribosyltransferase (EC 2.4.2.10). Genes: pyrE (HSR122_3012, A0A897NDC3), pyrE (HSEST_0431, A0A897NHQ7)
  orotidine 5'-phosphate + diphosphate = orotate + 5-phospho-alpha-D-ribose 1-diphosphate [RHEA:10380]
Step 2 of 2: orotidine-5'-phosphate decarboxylase (EC 4.1.1.23). Genes: pyrF (HSR122_2078, A0A897N9K0), pyrF (HSEST_0760, A0A897NPD5)
  orotidine 5'-phosphate + H(+) = UMP + CO2 [RHEA:11596]

Pathway: UMP biosynthesis via de novo pathway (pyrimidine metabolism) in Halapricum desulfuricans.
